CTP biosynthesis via de novo pathway in Caenorhabditis latens

Class: Pyrimidine metabolism. Proteins placed by automatic annotation (unreviewed entries).

Sub-pathway: CTP from UDP
Step 2 of 2: CTP synthase (glutamine hydrolyzing) (EC 6.3.4.2). Genes: FL83_02851 (A0A261CLR5)
  UTP + L-glutamine + ATP + H2O = CTP + L-glutamate + ADP + phosphate + 2 H(+) [RHEA:26426]
